Generation of superoxide radicals

Organism: Gossypium raimondii
Source: Plant Reactome R-GRA-9607185

Inferred computationally, by protein orthology, from the curated rice pathway; names of forms and residue numbers follow that pathway's proteins.

Parent pathway: Reactive oxygen species (ROS) homeostasis

Steps (the source gives no order):

(1) RBOH generate superoxide from oxygen in plastid
NADPH [plastid stroma] + 2 O2 [plastid] -> H+ [plastid stroma] + NADP+ [plastid stroma] + 2 O2.- [chloroplast]
Catalysed by: RBOH / NADPH oxidase [chloroplast thylakoid membrane], superoxide-generating NAD(P)H oxidase activity (EC 1.6.3)
Where:
  O2.- = superoxide
  RBOH / NADPH oxidase = any of RBOHE, RBOHF
Leads on, in another pathway, to: Superoxide dismutase plastid (in Removal of superoxide radicals)

(2) RBOHs generate superoxide from oxygen during respiration in the mitochondria
NADPH + 2 O2 -> H+ + NADP+ + 2 O2.-
Takes place in: mitochondrial matrix
Catalysed by: RBOH / NADPH oxidases [mitochondrion], superoxide-generating NAD(P)H oxidase activity (EC 1.6.3)
Where:
  RBOH / NADPH oxidases = any of Homologues of RBOHA, LOC105797523
  Homologues of RBOHA = any of LOC105765264, LOC105788273, LOC105791383
Leads on, in another pathway, to: Superoxide dismutase mt (in Removal of superoxide radicals)

(3) RBOHs generate superoxide from oxygen in plasma membrane
O2 + NADPH -> NADP+ + H+ + O2.-
Takes place in: cytosol
Catalysed by: LOC105761044 [plasma membrane], superoxide-generating NAD(P)H oxidase activity (EC 1.6.3)
Leads on, in another pathway, to: Superoxide dismutase cytosol (in Removal of superoxide radicals)

(4) Phosphorylation of RBOHH
ATP [cytosol] + LOC105761044 [plasma membrane] -> ADP [cytosol] + phospho-B456_007G299500 (LOC105761044) [plasma membrane]
Catalysed by: CPK 5/13 [cytosol], obsolete calcium-dependent protein kinase activity
Where:
  phospho-B456_007G299500 (LOC105761044): with phosphorylated residue
  CPK 5/13 = any of CPK13, CPK5

Participating genes (5): LOC105761044, LOC105765264, LOC105788273, LOC105791383, LOC105797523
Oryza sativa Japonica Group genes: CPK13, CPK5, RBOHE, RBOHF